TGF-beta signaling pathway - Neodiprion pinetum (white pine sawfly)
KEGG pathway npt04350
Organism: Neodiprion pinetum (white pine sawfly) (Eukaryotes > Animals > Insects > Hymenoptera)
Projected from a reference pathway through KEGG orthologs, so not all of it need apply to this organism.
Class: Environmental Information Processing > Signal transduction

[Interactions and regulation (reference wiring, genes placed by orthology)]
* 124215404 [BMP2] activates tkv/sax/124211985 [BMPR1B].
* tkv/sax/124211985 [BMPR1B] activates Mad by phosphorylation.
* tkv/sax/124211985 [BMPR1B] binds fra.
* sog inhibits gbb/124215404 [BMP2].
* Mad activates Med.
* 124214834 [NOG] inhibits gbb/124215404 [BMP2].
* rl inhibits Mad.
* l(2)k09913/124214555 [TMEM53] inhibits Mad.
* Dad inhibits Mad.
* Dad binds Smurf.
* Smurf inhibits babo.
* Med activates the complex of Dp + 124218695 [E2F4_5] + 124218826 [RBL1].
* The complex of HDAC1 + Sin3A inhibits Med.
* 124210719 [FST] inhibits daw.
* daw activates put.
* Rho1 activates 124212488 [ROCK1].
* mts/Pp2A-29B activates 124219055 [RPS6KB] by dephosphorylation.

[Genes]
* sog (124219017): dorsal-ventral patterning protein Sog isoform X1 [K04657]
* 124214834: noggin-2-like isoform X1 [K04658]
* 124210719: follistatin-A isoform X1 [K04661]
* 124215404: protein decapentaplegic [K21283]
* gbb (124213277): protein 60A [K16621]
* 124222875: ADAMTS-like protein 4 isoform X1 [K23377]
* 124223540: thrombospondin type-1 domain-containing protein 4 isoform X1 [K23377]
* daw (124219032): inhibin beta [K04667]
* 124211985: bone morphogenetic protein receptor type-1B-like [K13578; EC 2.7.11.30]
* tkv (124215377): bone morphogenetic protein receptor type-1B [K13578; EC 2.7.11.30]
* sax (124215134): activin receptor type-1 isoform X1 [K04675; EC 2.7.11.30]
* fra (124217403): neogenin isoform X1 [K06766]
* babo (124212618): TGF-beta receptor type-1 isoform X1 [K04674; EC 2.7.11.30]
* put (124216868): activin receptor type-2A isoform X1 [K13596; EC 2.7.11.30]
* Mad (124214955): protein mothers against dpp [K04676]
* Med (124221563): mothers against decapentaplegic homolog 4 isoform X1 [K04501]
* Dad (124217200): mothers against decapentaplegic homolog 6 [K04677]
* Smurf (124222970): E3 ubiquitin-protein ligase SMURF2 [K04678; EC 2.3.2.26]
* 124220941: RING-box protein 1A [K03868; EC 2.3.2.32]
* 124221539: E3 ubiquitin-protein ligase RBX1-like [K03868; EC 2.3.2.32]
* Cul1 (124218202): cullin-1 isoform X1 [K03347]
* SkpA (124222206): S-phase kinase-associated protein 1 [K03094]
* rl (124215004): mitogen-activated protein kinase 1 isoform X1 [K04371; EC 2.7.11.24]
* 124214555: transmembrane protein 53 [K28359]
* l(2)k09913 (124222439): transmembrane protein 53 [K28359]
* Rho1 (124220702): ras-like GTP-binding protein Rho1 isoform X1 [K04513]
* 124212488: rho-associated, coiled-coil containing protein kinase 2 isoform X1 [K04514; EC 2.7.11.39]
* Pp2A-29B (124212459): serine/threonine-protein phosphatase 2A 65 kDa regulatory subunit [K03456]
* mts (124214847): serine/threonine-protein phosphatase 2A catalytic subunit beta isoform [K04382; EC 3.1.3.16]
* 124219055: ribosomal protein S6 kinase beta-1 [K04688; EC 2.7.11.1]
* 124218826: retinoblastoma-like protein 1 isoform X1 [K04681]
* 124218695: transcription factor E2F5 isoform X1 [K04682]
* Dp (124212004): transcription factor Dp-1 isoform X1 [K04683]
* Sin3A (124216705): paired amphipathic helix protein Sin3a isoform X1 [K11644]
* HDAC1 (124216272): histone deacetylase HDAC1 [K06067; EC 3.5.1.98]
* 124223832: homeobox protein TGIF2 isoform X1 [K19383]
